MapMan bin: Cellular respiration > pyruvate oxidation > mitochondrial pyruvate dehydrogenase complex > regulation
Species: Zoysia japonica ssp. nagirizaki
Database: MapMan bin assignment (PLAZA 5.0)
Identifier: 2.2.1.4
Parent bin: Cellular respiration > pyruvate oxidation > mitochondrial pyruvate dehydrogenase complex
Child terms with annotated genes: Cellular respiration > pyruvate oxidation > mitochondrial pyruvate dehydrogenase complex > regulation > pyruvate dehydrogenase kinase (4)

Cellular respiration > pyruvate oxidation > mitochondrial pyruvate dehydrogenase complex > regulation > pyruvate dehydrogenase kinase (4):
Zjn_sc00002.1.g00470.1.sm.mkhc Zjn_sc00001.1.g02580.1.sm.mkhc Zjn_sc00044.1.g03190.1.sm.mkhc Zjn_sc00127.1.g00600.1.am.mkhc
